Pathway: Alanine, aspartate and glutamate metabolism - Polynucleobacter tropicus
KEGG pathway ptrp00250
Organism: Polynucleobacter tropicus (Prokaryotes > Bacteria > Betaproteobacteria > Polynucleobacter)
Genes are placed on KEGG's reference pathway by orthology. The organism may not use every step.
Class: Metabolism > Amino acid metabolism

[Reactions]
Succinate semialdehyde => Succinate. Succinate semialdehyde + NAD+ + H2O <=> Succinate + NADH + H+ (R00713, EC 1.2.1.16). Catalysed by succinate-semialdehyde dehydrogenase / glutarate-semialdehyde dehydrogenase: DCO17_01350.
Succinate semialdehyde => Succinate. Succinate semialdehyde + NADP+ + H2O <=> Succinate + NADPH + H+ (R00714, EC 1.2.1.16, 1.2.1.79). Catalysed by succinate-semialdehyde dehydrogenase / glutarate-semialdehyde dehydrogenase: DCO17_01350.
L-Glutamate <=> Ammonia + 2-Oxoglutarate. L-Glutamate + NADP+ + H2O <=> 2-Oxoglutarate + Ammonia + NADPH + H+ (R00248, EC 1.4.1.13). Catalysed by glutamate synthase (NADPH) large chain: DCO17_00510; glutamate synthase (NADPH) small chain: gltD (DCO17_00515).
L-Glutamine + 2-Oxoglutarate => L-Glutamate. 2 L-Glutamate + NADP+ <=> L-Glutamine + 2-Oxoglutarate + NADPH + H+ (R00114, EC 1.4.1.13). Catalysed by glutamate synthase (NADPH) large chain: DCO17_00510; glutamate synthase (NADPH) small chain: gltD.
L-Glutamine => Ammonia + L-Glutamate. L-Glutamine + H2O <=> L-Glutamate + Ammonia (R00256, EC 6.3.5.5). Catalysed by carbamoyl-phosphate synthase large subunit: carB (DCO17_04920); carbamoyl-phosphate synthase small subunit: DCO17_04915.
L-Glutamine => Carbamoyl phosphate. 2 ATP + L-Glutamine + HCO3- + H2O <=> 2 ADP + Orthophosphate + L-Glutamate + Carbamoyl phosphate (R00575, EC 6.3.5.5). Catalysed by carbamoyl-phosphate synthase large subunit: carB; carbamoyl-phosphate synthase small subunit: DCO17_04915.
L-Glutamine => D-Glucosamine 6-phosphate. L-Glutamine + D-Fructose 6-phosphate <=> L-Glutamate + D-Glucosamine 6-phosphate (R00768, EC 2.6.1.16). Catalysed by glutamine---fructose-6-phosphate transaminase (isomerizing): glmS (DCO17_09915).
L-Glutamine => 5-Phosphoribosylamine. 5-Phosphoribosylamine + Diphosphate + L-Glutamate <=> L-Glutamine + 5-Phospho-alpha-D-ribose 1-diphosphate + H2O (R01072, EC 2.4.2.14). Catalysed by amidophosphoribosyltransferase: DCO17_06070.
L-Alanine <=> Pyruvate. L-Alanine + 2-Oxoglutarate <=> Pyruvate + L-Glutamate (R00258, EC 2.6.1.2). Catalysed by alanine-synthesizing transaminase: DCO17_02275.
Pyruvate => L-Alanine. L-Alanine + NAD+ + H2O <=> Pyruvate + Ammonia + NADH + H+ (R00396, EC 1.4.1.1). Catalysed by alanine dehydrogenase: ald (DCO17_03930).
L-Alanine => Pyruvate. L-Alanine + Glyoxylate <=> Pyruvate + Glycine (R00369, EC 2.6.1.44). Catalysed by alanine-glyoxylate transaminase / serine-glyoxylate transaminase / serine-pyruvate transaminase: DCO17_03615.
L-Aspartate => Oxaloacetate. L-Aspartate + H2O + Oxygen <=> Oxaloacetate + Ammonia + Hydrogen peroxide (R00357, EC 1.4.3.16). Catalysed by L-aspartate oxidase: DCO17_04545.
L-Aspartate => N6-(1,2-Dicarboxyethyl)-AMP. GTP + IMP + L-Aspartate <=> GDP + Orthophosphate + N6-(1,2-Dicarboxyethyl)-AMP (R01135, EC 6.3.4.4). Catalysed by adenylosuccinate synthase: DCO17_06475.
N6-(1,2-Dicarboxyethyl)-AMP => Fumarate. N6-(1,2-Dicarboxyethyl)-AMP <=> Fumarate + AMP (R01083, EC 4.3.2.2). Catalysed by adenylosuccinate lyase: DCO17_08975.
L-Aspartate => N-Carbamoyl-L-aspartate. Carbamoyl phosphate + L-Aspartate <=> Orthophosphate + N-Carbamoyl-L-aspartate (R01397, EC 2.1.3.2). Catalysed by aspartate carbamoyltransferase catalytic subunit: pyrB (DCO17_01270).
L-Aspartate => N-(L-Arginino)succinate. ATP + L-Citrulline + L-Aspartate <=> AMP + Diphosphate + N-(L-Arginino)succinate (R01954, EC 6.3.4.5). Catalysed by argininosuccinate synthase: DCO17_08770.
N-(L-Arginino)succinate => Fumarate. N-(L-Arginino)succinate <=> Fumarate + L-Arginine (R01086, EC 4.3.2.1). Catalysed by argininosuccinate lyase: argH (DCO17_03875).

[Compounds on the reference map, across all species]
Ammonia; Pyruvate; L-Glutamate; 2-Oxoglutarate; Oxaloacetate; L-Alanine; Succinate; L-Aspartate; L-Glutamine; Fumarate; L-Asparagine; Citrate; Carbamoyl phosphate; Succinate semialdehyde; 4-Aminobutanoate; D-Glucosamine 6-phosphate; D-Aspartate; N-Carbamoyl-L-aspartate; 2-Oxoglutaramate; N-Acetyl-L-aspartate; 2-Oxosuccinamate; 5-Phosphoribosylamine; N-(L-Arginino)succinate; N6-(1,2-Dicarboxyethyl)-AMP; (S)-1-Pyrroline-5-carboxylate; N-Acetylaspartylglutamate; beta-Citryl-L-glutamate; N-Acetylaspartylglutamylglutamate

[Related pathways]
Glycolysis / Gluconeogenesis; Citrate cycle (TCA cycle); Arginine biosynthesis; Purine metabolism; Pyrimidine metabolism; Glycine, serine and threonine metabolism; Monobactam biosynthesis; Lysine biosynthesis; Arginine and proline metabolism; Histidine metabolism; beta-Alanine metabolism; Cyanoamino acid metabolism; D-Amino acid metabolism; Glutathione metabolism; Amino sugar and nucleotide sugar metabolism; Pyruvate metabolism; Glyoxylate and dicarboxylate metabolism; Butanoate metabolism; C5-Branched dibasic acid metabolism; Nicotinate and nicotinamide metabolism; Pantothenate and CoA biosynthesis; Porphyrin metabolism; Nitrogen metabolism
